GMP biosynthesis in Streptomyces carminius

Class: Purine metabolism. Proteins placed by automatic annotation (unreviewed entries).

Sub-pathway: GMP from XMP (L-Gln route)
Step 1 of 1: GMP synthase (glutamine-hydrolyzing) (EC 6.3.5.2). Genes: guaA (CUT44_26690, A0A2M8LS06)
  XMP + L-glutamine + ATP + H2O = GMP + L-glutamate + AMP + diphosphate + 2 H(+) [RHEA:11680]
